Organism: Schrenkiella parvula
Source: MapMan bin assignment (PLAZA 5.0)

Genes assigned to this bin (1):
- Sp4g14970

MapMan bin: RNA biosynthesis > organelle machinery > RNA polymerase activities > plastid-encoded RNA polymerase (PEP) complex > regulatory co-factor components > component TAC18
Identifier: 15.6.1.2.3.8
Parent bin: RNA biosynthesis > organelle machinery > RNA polymerase activities > plastid-encoded RNA polymerase (PEP) complex > regulatory co-factor components
